Pathway: Fatty acid biosynthesis - Pseudomonas abietaniphila
KEGG pathway pabn00061
Organism: Pseudomonas abietaniphila (Prokaryotes > Bacteria > other Gammaproteobacteria > Pseudomonas)
Projected from a reference pathway through KEGG orthologs, so not all of it need apply to this organism.
Only part of this genome's gene assignments is listed here.
Class: Metabolism > Lipid metabolism

Reactions:
  Acetyl-[acyl-carrier protein] + Malonyl-[acyl-carrier protein] => Acetoacetyl-[acp]. Acetyl-[acyl-carrier protein] + Malonyl-[acyl-carrier protein] <=> Acetoacetyl-[acp] + CO2 + Acyl-carrier protein (R04355, EC 2.3.1.179, 2.3.1.41). Catalysed by 3-oxoacyl-[acyl-carrier-protein] synthase I: fabB (ABDX87_24480); 3-oxoacyl-[acyl-carrier-protein] synthase II: fabF (ABDX87_05700), fabF (ABDX87_06240).
  (3R)-3-Hydroxybutanoyl-[acyl-carrier protein] <=> But-2-enoyl-[acyl-carrier protein]. (3R)-3-Hydroxybutanoyl-[acyl-carrier protein] <=> But-2-enoyl-[acyl-carrier protein] + H2O (R04428, EC 4.2.1.59). Catalysed by 3-hydroxyacyl-[acyl-carrier protein] dehydratase / trans-2-decenoyl-[acyl-carrier protein] isomerase: fabA (ABDX87_24485).
  But-2-enoyl-[acyl-carrier protein] <=> Butyryl-[acp]. Butyryl-[acp] + NAD+ <=> But-2-enoyl-[acyl-carrier protein] + NADH + H+ (R04429, EC 1.3.1.9). Catalysed by enoyl-[acyl-carrier protein] reductase I: fabI (ABDX87_21725).
  But-2-enoyl-[acyl-carrier protein] <=> Butyryl-[acp]. Butyryl-[acp] + NADP+ <=> But-2-enoyl-[acyl-carrier protein] + NADPH + H+ (R04430, EC 1.3.1.10). Catalysed by enoyl-[acyl-carrier protein] reductase I: fabI.
  Butyryl-[acp] + Malonyl-[acyl-carrier protein] => 3-Oxohexanoyl-[acp]. Butyryl-[acp] + Malonyl-[acyl-carrier protein] <=> 3-Oxohexanoyl-[acp] + CO2 + Acyl-carrier protein (R04952, EC 2.3.1.179, 2.3.1.41). Catalysed by 3-oxoacyl-[acyl-carrier-protein] synthase I: fabB; 3-oxoacyl-[acyl-carrier-protein] synthase II: fabF.
  (3R)-3-Hydroxyhexanoyl-[acyl-carrier protein] <=> trans-Hex-2-enoyl-[acp]. (3R)-3-Hydroxyhexanoyl-[acyl-carrier protein] <=> trans-Hex-2-enoyl-[acp] + H2O (R04954, EC 4.2.1.59). Catalysed by 3-hydroxyacyl-[acyl-carrier protein] dehydratase / trans-2-decenoyl-[acyl-carrier protein] isomerase: fabA.
  trans-Hex-2-enoyl-[acp] <=> Hexanoyl-[acp]. Hexanoyl-[acp] + NAD+ <=> trans-Hex-2-enoyl-[acp] + NADH + H+ (R04955, EC 1.3.1.9). Catalysed by enoyl-[acyl-carrier protein] reductase I: fabI.
  trans-Hex-2-enoyl-[acp] <=> Hexanoyl-[acp]. Hexanoyl-[acp] + NADP+ <=> trans-Hex-2-enoyl-[acp] + NADPH + H+ (R04956, EC 1.3.1.10). Catalysed by enoyl-[acyl-carrier protein] reductase I: fabI.
  Hexanoyl-[acp] + Malonyl-[acyl-carrier protein] => 3-Oxooctanoyl-[acp]. Hexanoyl-[acp] + Malonyl-[acyl-carrier protein] <=> 3-Oxooctanoyl-[acp] + CO2 + Acyl-carrier protein (R04957, EC 2.3.1.179, 2.3.1.41). Catalysed by 3-oxoacyl-[acyl-carrier-protein] synthase I: fabB; 3-oxoacyl-[acyl-carrier-protein] synthase II: fabF.
  (3R)-3-Hydroxyoctanoyl-[acyl-carrier protein] <=> trans-Oct-2-enoyl-[acp]. (3R)-3-Hydroxyoctanoyl-[acyl-carrier protein] <=> trans-Oct-2-enoyl-[acp] + H2O (R04537, EC 4.2.1.59). Catalysed by 3-hydroxyacyl-[acyl-carrier protein] dehydratase / trans-2-decenoyl-[acyl-carrier protein] isomerase: fabA.
  trans-Oct-2-enoyl-[acp] <=> Octanoyl-[acp]. Octanoyl-[acp] + NAD+ <=> trans-Oct-2-enoyl-[acp] + NADH + H+ (R04958, EC 1.3.1.9). Catalysed by enoyl-[acyl-carrier protein] reductase I: fabI.
  trans-Oct-2-enoyl-[acp] <=> Octanoyl-[acp]. Octanoyl-[acp] + NADP+ <=> trans-Oct-2-enoyl-[acp] + NADPH + H+ (R04959, EC 1.3.1.10). Catalysed by enoyl-[acyl-carrier protein] reductase I: fabI.
  Octanoyl-[acp] + Malonyl-[acyl-carrier protein] => 3-Oxodecanoyl-[acp]. Octanoyl-[acp] + Malonyl-[acyl-carrier protein] <=> 3-Oxodecanoyl-[acp] + CO2 + Acyl-carrier protein (R04960, EC 2.3.1.179, 2.3.1.41). Catalysed by 3-oxoacyl-[acyl-carrier-protein] synthase I: fabB; 3-oxoacyl-[acyl-carrier-protein] synthase II: fabF.
  (3R)-3-Hydroxydecanoyl-[acyl-carrier protein] <=> trans-Dec-2-enoyl-[acp]. (3R)-3-Hydroxydecanoyl-[acyl-carrier protein] <=> trans-Dec-2-enoyl-[acp] + H2O (R04535, EC 4.2.1.59). Catalysed by 3-hydroxyacyl-[acyl-carrier protein] dehydratase / trans-2-decenoyl-[acyl-carrier protein] isomerase: fabA.
  trans-Dec-2-enoyl-[acp] <=> Decanoyl-[acp]. Decanoyl-[acp] + NAD+ <=> trans-Dec-2-enoyl-[acp] + NADH + H+ (R04961, EC 1.3.1.9). Catalysed by enoyl-[acyl-carrier protein] reductase I: fabI.
  trans-Dec-2-enoyl-[acp] <=> Decanoyl-[acp]. Decanoyl-[acp] + NADP+ <=> trans-Dec-2-enoyl-[acp] + NADPH + H+ (R04962, EC 1.3.1.10). Catalysed by enoyl-[acyl-carrier protein] reductase I: fabI.
  Decanoyl-[acp] + Malonyl-[acyl-carrier protein] => 3-Oxododecanoyl-[acp]. Decanoyl-[acp] + Malonyl-[acyl-carrier protein] <=> 3-Oxododecanoyl-[acp] + CO2 + Acyl-carrier protein (R04963, EC 2.3.1.179, 2.3.1.41). Catalysed by 3-oxoacyl-[acyl-carrier-protein] synthase I: fabB; 3-oxoacyl-[acyl-carrier-protein] synthase II: fabF.
  (3R)-3-Hydroxydodecanoyl-[acyl-carrier protein] <=> trans-Dodec-2-enoyl-[acp]. (3R)-3-Hydroxydodecanoyl-[acyl-carrier protein] <=> trans-Dodec-2-enoyl-[acp] + H2O (R04965, EC 4.2.1.59). Catalysed by 3-hydroxyacyl-[acyl-carrier protein] dehydratase / trans-2-decenoyl-[acyl-carrier protein] isomerase: fabA.
  trans-Dodec-2-enoyl-[acp] <=> Dodecanoyl-[acyl-carrier protein]. Dodecanoyl-[acyl-carrier protein] + NAD+ <=> trans-Dodec-2-enoyl-[acp] + NADH + H+ (R04724, EC 1.3.1.9). Catalysed by enoyl-[acyl-carrier protein] reductase I: fabI.
  trans-Dodec-2-enoyl-[acp] <=> Dodecanoyl-[acyl-carrier protein]. Dodecanoyl-[acyl-carrier protein] + NADP+ <=> trans-Dodec-2-enoyl-[acp] + NADPH + H+ (R04725, EC 1.3.1.10). Catalysed by enoyl-[acyl-carrier protein] reductase I: fabI.
  Dodecanoyl-[acyl-carrier protein] + Malonyl-[acyl-carrier protein] => 3-Oxotetradecanoyl-[acp]. Dodecanoyl-[acyl-carrier protein] + Malonyl-[acyl-carrier protein] <=> 3-Oxotetradecanoyl-[acp] + CO2 + Acyl-carrier protein (R04726, EC 2.3.1.179, 2.3.1.41). Catalysed by 3-oxoacyl-[acyl-carrier-protein] synthase I: fabB; 3-oxoacyl-[acyl-carrier-protein] synthase II: fabF.
  (3R)-3-Hydroxytetradecanoyl-[acyl-carrier protein] <=> trans-Tetradec-2-enoyl-[acp]. (3R)-3-Hydroxytetradecanoyl-[acyl-carrier protein] <=> trans-Tetradec-2-enoyl-[acp] + H2O (R04568, EC 4.2.1.59). Catalysed by 3-hydroxyacyl-[acyl-carrier protein] dehydratase / trans-2-decenoyl-[acyl-carrier protein] isomerase: fabA.
  trans-Tetradec-2-enoyl-[acp] <=> Tetradecanoyl-[acp]. Tetradecanoyl-[acp] + NAD+ <=> trans-Tetradec-2-enoyl-[acp] + NADH + H+ (R04966, EC 1.3.1.9). Catalysed by enoyl-[acyl-carrier protein] reductase I: fabI.
  trans-Tetradec-2-enoyl-[acp] <=> Tetradecanoyl-[acp]. Tetradecanoyl-[acp] + NADP+ <=> trans-Tetradec-2-enoyl-[acp] + NADPH + H+ (R04967, EC 1.3.1.10). Catalysed by enoyl-[acyl-carrier protein] reductase I: fabI.
  Tetradecanoyl-[acp] + Malonyl-[acyl-carrier protein] => 3-Oxohexadecanoyl-[acp]. Tetradecanoyl-[acp] + Malonyl-[acyl-carrier protein] <=> 3-Oxohexadecanoyl-[acp] + CO2 + Acyl-carrier protein (R04968, EC 2.3.1.179, 2.3.1.41). Catalysed by 3-oxoacyl-[acyl-carrier-protein] synthase I: fabB; 3-oxoacyl-[acyl-carrier-protein] synthase II: fabF.
  (3R)-3-Hydroxypalmitoyl-[acyl-carrier protein] <=> trans-Hexadec-2-enoyl-[acp]. (3R)-3-Hydroxypalmitoyl-[acyl-carrier protein] <=> trans-Hexadec-2-enoyl-[acp] + H2O (R04544, EC 4.2.1.59). Catalysed by 3-hydroxyacyl-[acyl-carrier protein] dehydratase / trans-2-decenoyl-[acyl-carrier protein] isomerase: fabA.
  trans-Hexadec-2-enoyl-[acp] <=> Hexadecanoyl-[acp]. Hexadecanoyl-[acp] + NAD+ <=> trans-Hexadec-2-enoyl-[acp] + NADH + H+ (R04969, EC 1.3.1.9). Catalysed by enoyl-[acyl-carrier protein] reductase I: fabI.
  trans-Hexadec-2-enoyl-[acp] <=> Hexadecanoyl-[acp]. Hexadecanoyl-[acp] + NADP+ <=> trans-Hexadec-2-enoyl-[acp] + NADPH + H+ (R04970, EC 1.3.1.10). Catalysed by enoyl-[acyl-carrier protein] reductase I: fabI.
  Acetyl-CoA <=> Malonyl-CoA. ATP + Acetyl-CoA + HCO3- <=> ADP + Orthophosphate + Malonyl-CoA (R00742, EC 6.4.1.2). Catalysed by acetyl-CoA carboxylase, biotin carboxylase subunit: accC (ABDX87_16995); acetyl-CoA carboxylase carboxyl transferase subunit beta: accD (ABDX87_05620).
  Hexadecanoic acid => Palmitoyl-CoA. ATP + Hexadecanoic acid + CoA <=> AMP + Palmitoyl-CoA + Diphosphate (R01280, EC 6.2.1.3). Catalysed by long-chain-fatty-acid---CoA ligase: fadD1 (ABDX87_07190), fadD2 (ABDX87_07195).
  Acyl-[acyl-carrier protein] + Malonyl-[acyl-carrier protein] => 3-Oxoacyl-[acyl-carrier protein]. Acyl-[acyl-carrier protein] + Malonyl-[acyl-carrier protein] <=> 3-Oxoacyl-[acyl-carrier protein] + CO2 + Acyl-carrier protein (R02768, EC 2.3.1.179, 2.3.1.41). Catalysed by 3-oxoacyl-[acyl-carrier-protein] synthase I: fabB; 3-oxoacyl-[acyl-carrier-protein] synthase II: fabF.
  (3R)-3-Hydroxyacyl-[acyl-carrier protein] <=> trans-2,3-Dehydroacyl-[acyl-carrier protein]. (3R)-3-Hydroxyacyl-[acyl-carrier protein] <=> trans-2,3-Dehydroacyl-[acyl-carrier protein] + H2O (R10208, EC 4.2.1.59). Catalysed by 3-hydroxyacyl-[acyl-carrier protein] dehydratase / trans-2-decenoyl-[acyl-carrier protein] isomerase: fabA.
  trans-2,3-Dehydroacyl-[acyl-carrier protein] <=> Acyl-[acyl-carrier protein]. Acyl-[acyl-carrier protein] + NAD+ <=> trans-2,3-Dehydroacyl-[acyl-carrier protein] + NADH + H+ (R01403, EC 1.3.1.9). Catalysed by enoyl-[acyl-carrier protein] reductase I: fabI.
  trans-2,3-Dehydroacyl-[acyl-carrier protein] <=> Acyl-[acyl-carrier protein]. Acyl-[acyl-carrier protein] + NADP+ <=> trans-2,3-Dehydroacyl-[acyl-carrier protein] + NADPH + H+ (R01404, EC 1.3.1.10). Catalysed by enoyl-[acyl-carrier protein] reductase I: fabI.
  Hexadecanoyl-[acp] + Malonyl-[acyl-carrier protein] => 3-Oxostearoyl-[acp]. Hexadecanoyl-[acp] + Malonyl-[acyl-carrier protein] <=> 3-Oxostearoyl-[acp] + Acyl-carrier protein + CO2 (R07762, EC 2.3.1.179, 2.3.1.41). Catalysed by 3-oxoacyl-[acyl-carrier-protein] synthase I: fabB; 3-oxoacyl-[acyl-carrier-protein] synthase II: fabF.
  (2E)-Octadecenoyl-[acp] <=> Octadecanoyl-[acyl-carrier protein]. (2E)-Octadecenoyl-[acp] + NADH + H+ <=> Octadecanoyl-[acyl-carrier protein] + NAD+ (R07765, EC 1.3.1.9). Catalysed by enoyl-[acyl-carrier protein] reductase I: fabI.
  trans-Dec-2-enoyl-[acp] <=> cis-Dec-3-enoyl-[acp] (R07639, EC 5.3.3.14). Catalysed by 3-hydroxyacyl-[acyl-carrier protein] dehydratase / trans-2-decenoyl-[acyl-carrier protein] isomerase: fabA.
  Long-chain fatty acid => Long-chain acyl-CoA. ATP + Long-chain fatty acid + CoA <=> AMP + Diphosphate + Long-chain acyl-CoA (R00390, EC 6.2.1.3). Catalysed by long-chain-fatty-acid---CoA ligase: fadD1, fadD2.

Modules complete in this genome:
  beta-Oxidation, acyl-CoA synthesis (M00086)
